A KEGG organism pathway
Organism: Listeria swaminathanii UTK S2-0008
Projected from a reference pathway through KEGG orthologs, so not all of it need apply to this organism.
Only part of this genome's gene assignments is listed here.

Reactions
Enzyme N6-(dihydrolipoyl)lysine => Enzyme N6-(lipoyl)lysine. Enzyme N6-(dihydrolipoyl)lysine + NAD+ <=> Enzyme N6-(lipoyl)lysine + NADH + H+ (R07618, EC 1.8.1.4). Catalysed by dihydrolipoyl dehydrogenase: lpdA (QJV29_005160), lpdA (QJV29_006740).

Name of this pathway: Lysine degradation - Listeria swaminathanii UTK S2-0008
KEGG pathway liwa00310
Class: Metabolism > Amino acid metabolism
